Vesicle trafficking > ER export trafficking > protein cargo receptor activities
Lonicera japonica, MapMan bin assignment (PLAZA 5.0)

Identifier: 22.1.2
Parent bin: Vesicle trafficking > ER export trafficking
Child terms with annotated genes: Vesicle trafficking > ER export trafficking > protein cargo receptor activities > P24 GPI-anchor protein cargo receptor complex (11); Vesicle trafficking > ER export trafficking > protein cargo receptor activities > membrane protein cargo receptor (CNIH) (2)

Vesicle trafficking > ER export trafficking > protein cargo receptor activities > P24 GPI-anchor protein cargo receptor complex (11):
Lj1A798T46, Lj1A891T70, Lj3A1034G79, Lj3A755T42, Lj3C725G1, Lj5A252T50, Lj6A646T80, Lj6A784T68, Lj7A338G34, Lj9A306T62, Lju41A9T73

Vesicle trafficking > ER export trafficking > protein cargo receptor activities > membrane protein cargo receptor (CNIH) (2):
Lj9A570T40, Lju124A33T33
